A KEGG organism pathway
Organism: Nonlabens dokdonensis (Prokaryotes > Bacteria > Bacteroidota > Nonlabens)
The steps and any description are KEGG's general ones. This genome's genes are matched to them by orthology.

[Reaction sequence 1]
1. 5-Phospho-alpha-D-ribose 1-diphosphate + L-Glutamine => 5-Phosphoribosylamine. 5-Phosphoribosylamine + Diphosphate + L-Glutamate <=> L-Glutamine + 5-Phospho-alpha-D-ribose 1-diphosphate + H2O (R01072, EC 2.4.2.14). Catalysed by amidophosphoribosyltransferase: DDD_1104.
2. 5-Phosphoribosylamine => 5'-Phosphoribosylglycinamide. ATP + 5-Phosphoribosylamine + Glycine <=> ADP + Orthophosphate + 5'-Phosphoribosylglycinamide (R04144, EC 6.3.4.13). Catalysed by phosphoribosylamine---glycine ligase: purD (DDD_1372).
3. 5'-Phosphoribosylglycinamide => 5'-Phosphoribosyl-N-formylglycinamide. 10-Formyltetrahydrofolate + 5'-Phosphoribosylglycinamide <=> Tetrahydrofolate + 5'-Phosphoribosyl-N-formylglycinamide (R04325, EC 2.1.2.2). Catalysed by phosphoribosylglycinamide formyltransferase 1: purN (DDD_1271).
4. 5'-Phosphoribosyl-N-formylglycinamide => 2-(Formamido)-N1-(5'-phosphoribosyl)acetamidine. ATP + 5'-Phosphoribosyl-N-formylglycinamide + L-Glutamine + H2O <=> ADP + Orthophosphate + 2-(Formamido)-N1-(5'-phosphoribosyl)acetamidine + L-Glutamate (R04463, EC 6.3.5.3). Catalysed by phosphoribosylformylglycinamidine synthase: DDD_3300.
5. 2-(Formamido)-N1-(5'-phosphoribosyl)acetamidine => Aminoimidazole ribotide. ATP + 2-(Formamido)-N1-(5'-phosphoribosyl)acetamidine <=> ADP + Orthophosphate + Aminoimidazole ribotide (R04208, EC 6.3.3.1). Catalysed by phosphoribosylformylglycinamidine cyclo-ligase: DDD_2767.
6. Aminoimidazole ribotide => 5-Carboxyamino-1-(5-phospho-D-ribosyl)imidazole. ATP + Aminoimidazole ribotide + HCO3- <=> ADP + Orthophosphate + 5-Carboxyamino-1-(5-phospho-D-ribosyl)imidazole (R07404, EC 6.3.4.18). Catalysed by 5-(carboxyamino)imidazole ribonucleotide synthase: DDD_2020.
7. 5-Carboxyamino-1-(5-phospho-D-ribosyl)imidazole <=> 1-(5-Phospho-D-ribosyl)-5-amino-4-imidazolecarboxylate (R07405, EC 5.4.99.18). Catalysed by 5-(carboxyamino)imidazole ribonucleotide mutase: purE (DDD_2478).
8. 1-(5-Phospho-D-ribosyl)-5-amino-4-imidazolecarboxylate <=> 1-(5'-Phosphoribosyl)-5-amino-4-(N-succinocarboxamide)-imidazole. ATP + 1-(5-Phospho-D-ribosyl)-5-amino-4-imidazolecarboxylate + L-Aspartate <=> ADP + Orthophosphate + 1-(5'-Phosphoribosyl)-5-amino-4-(N-succinocarboxamide)-imidazole (R04591, EC 6.3.2.6). Catalysed by phosphoribosylaminoimidazole-succinocarboxamide synthase: DDD_2972.
9. 1-(5'-Phosphoribosyl)-5-amino-4-(N-succinocarboxamide)-imidazole <=> 1-(5'-Phosphoribosyl)-5-amino-4-imidazolecarboxamide. 1-(5'-Phosphoribosyl)-5-amino-4-(N-succinocarboxamide)-imidazole <=> Fumarate + 1-(5'-Phosphoribosyl)-5-amino-4-imidazolecarboxamide (R04559, EC 4.3.2.2). Catalysed by adenylosuccinate lyase: purB (DDD_2431).
10. 1-(5'-Phosphoribosyl)-5-amino-4-imidazolecarboxamide => 1-(5'-Phosphoribosyl)-5-formamido-4-imidazolecarboxamide. 10-Formyltetrahydrofolate + 1-(5'-Phosphoribosyl)-5-amino-4-imidazolecarboxamide <=> Tetrahydrofolate + 1-(5'-Phosphoribosyl)-5-formamido-4-imidazolecarboxamide (R04560, EC 2.1.2.3). Catalysed by phosphoribosylaminoimidazolecarboxamide formyltransferase / IMP cyclohydrolase: purH (DDD_1984).
11. 1-(5'-Phosphoribosyl)-5-formamido-4-imidazolecarboxamide <=> IMP. IMP + H2O <=> 1-(5'-Phosphoribosyl)-5-formamido-4-imidazolecarboxamide (R01127, EC 3.5.4.10). Catalysed by phosphoribosylaminoimidazolecarboxamide formyltransferase / IMP cyclohydrolase: purH.

[Reaction sequence 2]
1. IMP => Xanthosine 5'-phosphate. IMP + NAD+ + H2O <=> Xanthosine 5'-phosphate + NADH + H+ (R01130, EC 1.1.1.205). Catalysed by IMP dehydrogenase: guaB (DDD_2245).
2. Xanthosine 5'-phosphate => GMP. ATP + Xanthosine 5'-phosphate + Ammonia <=> AMP + Diphosphate + GMP (R01230, EC 6.3.5.2). Catalysed by GMP synthase (glutamine-hydrolysing): guaA (DDD_2338). Alternatively: ATP + Xanthosine 5'-phosphate + L-Glutamine + H2O <=> AMP + Diphosphate + GMP + L-Glutamate (R01231, EC 6.3.5.2). Catalysed by GMP synthase (glutamine-hydrolysing): guaA.
3. GMP <=> GDP. ATP + GMP <=> ADP + GDP (R00332, EC 2.7.4.8). Catalysed by guanylate kinase: DDD_1659.
4. GDP <=> GTP. ATP + GDP <=> ADP + GTP (R00330, EC 2.7.4.6). Catalysed by nucleoside-diphosphate kinase: ndk (DDD_3275).

[Reaction sequence 3]
1. IMP => N6-(1,2-Dicarboxyethyl)-AMP. GTP + IMP + L-Aspartate <=> GDP + Orthophosphate + N6-(1,2-Dicarboxyethyl)-AMP (R01135, EC 6.3.4.4). Catalysed by adenylosuccinate synthase: purA (DDD_3405).
2. N6-(1,2-Dicarboxyethyl)-AMP => AMP. N6-(1,2-Dicarboxyethyl)-AMP <=> Fumarate + AMP (R01083, EC 4.3.2.2). Catalysed by adenylosuccinate lyase: purB.
3. AMP <=> ADP. ATP + AMP <=> 2 ADP (R00127, EC 2.7.4.3). Catalysed by adenylate kinase: adk (DDD_2021).
4. ADP <=> ATP. ATP + NDP <=> ADP + Nucleoside triphosphate (R00331, EC 2.7.4.6). Catalysed by nucleoside-diphosphate kinase: ndk.

[Reaction sequence 4]
1. ADP => dADP. dADP + Thioredoxin disulfide + H2O <=> Thioredoxin + ADP (R02017, EC 1.17.4.1). Catalysed by ribonucleoside-diphosphate reductase alpha chain: nrdA (DDD_1025); ribonucleoside-diphosphate reductase beta chain: DDD_1024.
2. dADP <=> dATP. ATP + dADP <=> ADP + dATP (R01137, EC 2.7.4.6). Catalysed by nucleoside-diphosphate kinase: ndk.
3. New starting compound: GDP => dGDP. dGDP + Thioredoxin disulfide + H2O <=> GDP + Thioredoxin (R02019, EC 1.17.4.1). Catalysed by ribonucleoside-diphosphate reductase alpha chain: nrdA; ribonucleoside-diphosphate reductase beta chain: DDD_1024.
4. dGDP <=> dGTP. ATP + dGDP <=> ADP + dGTP (R01857, EC 2.7.4.6). Catalysed by nucleoside-diphosphate kinase: ndk.
5. New starting compound: CDP => dCDP. dCDP + Thioredoxin disulfide + H2O <=> Thioredoxin + CDP (R02024, EC 1.17.4.1). Catalysed by ribonucleoside-diphosphate reductase alpha chain: nrdA; ribonucleoside-diphosphate reductase beta chain: DDD_1024.
6. dCDP => dCTP. ATP + dCDP <=> ADP + dCTP (R02326, EC 2.7.4.6). Catalysed by nucleoside-diphosphate kinase: ndk.
7. New starting compound: UDP => dUDP. dUDP + Thioredoxin disulfide + H2O <=> Thioredoxin + UDP (R02018, EC 1.17.4.1). Catalysed by ribonucleoside-diphosphate reductase alpha chain: nrdA; ribonucleoside-diphosphate reductase beta chain: DDD_1024.
8. dUDP => dUTP. ATP + dUDP <=> ADP + dUTP (R02331, EC 2.7.4.6). Catalysed by nucleoside-diphosphate kinase: ndk.

[Reaction sequence 5 (genes listed for only part of it)]
1. GMP => Guanosine. GMP + H2O <=> Guanosine + Orthophosphate (R01227, EC 3.1.3.5). Catalysed by 5'-nucleotidase: DDD_3603; 5'/3'-nucleotidase: surE (DDD_2032).
2. Guanosine <=> Guanine. Guanosine + Orthophosphate <=> Guanine + alpha-D-Ribose 1-phosphate (R02147, EC 2.4.2.1). Catalysed by purine-nucleoside phosphorylase: punA (DDD_1897).
3. Guanine => Xanthine. Reaction R01676. No gene is listed for this step.
4. Xanthine => Urate. Reaction R02103 or R02107. No gene is listed for this step.

[Further reactions]
  IMP => Inosine. IMP + H2O <=> Inosine + Orthophosphate (R01126, EC 3.1.3.5). Catalysed by 5'-nucleotidase: DDD_3603; 5'/3'-nucleotidase: surE.
  AMP => Adenosine. AMP + H2O <=> Adenosine + Orthophosphate (R00183, EC 3.1.3.5). Catalysed by 5'-nucleotidase: DDD_3603; 5'/3'-nucleotidase: surE.
  Inosine <=> Hypoxanthine. Inosine + Orthophosphate <=> Hypoxanthine + alpha-D-Ribose 1-phosphate (R01863, EC 2.4.2.1). Catalysed by purine-nucleoside phosphorylase: punA.
  D-Ribose 5-phosphate => 5-Phospho-alpha-D-ribose 1-diphosphate. ATP + D-Ribose 5-phosphate <=> AMP + 5-Phospho-alpha-D-ribose 1-diphosphate (R01049, EC 2.7.6.1). Catalysed by ribose-phosphate pyrophosphokinase: DDD_0648, prs (DDD_1001).
  1-(5'-Phosphoribosyl)-5-amino-4-imidazolecarboxamide <=> 5-Amino-4-imidazolecarboxyamide. 1-(5'-Phosphoribosyl)-5-amino-4-imidazolecarboxamide + Diphosphate <=> 5-Amino-4-imidazolecarboxyamide + 5-Phospho-alpha-D-ribose 1-diphosphate (R04378, EC 2.4.2.7). Catalysed by adenine phosphoribosyltransferase: DDD_0177.
  Adenine <=> Deoxyadenosine. Deoxyadenosine + Orthophosphate <=> Adenine + 2-Deoxy-D-ribose 1-phosphate (R02557, EC 2.4.2.1). Catalysed by purine-nucleoside phosphorylase: punA.
  Deoxyadenosine => dAMP. ATP + Deoxyadenosine <=> ADP + dAMP (R02089, EC 2.7.1.76). Catalysed by deoxyadenosine/deoxycytidine kinase: dnk (DDD_1496).
  dAMP <=> dADP. ATP + dAMP <=> ADP + dADP (R01547, EC 2.7.4.3). Catalysed by adenylate kinase: adk.
  dAMP <=> Deoxyadenosine. dAMP + H2O <=> Deoxyadenosine + Orthophosphate (R02088, EC 3.1.3.5). Catalysed by 5'-nucleotidase: DDD_3603; 5'/3'-nucleotidase: surE.
  Deoxyinosine <=> Hypoxanthine. Deoxyinosine + Orthophosphate <=> Hypoxanthine + 2-Deoxy-D-ribose 1-phosphate (R02748, EC 2.4.2.1). Catalysed by purine-nucleoside phosphorylase: punA.
  AMP <=> Adenine. AMP + Diphosphate <=> Adenine + 5-Phospho-alpha-D-ribose 1-diphosphate (R00190, EC 2.4.2.7). Catalysed by adenine phosphoribosyltransferase: DDD_0177.
  Adenosine <=> Adenine. Adenosine + Orthophosphate <=> Adenine + alpha-D-Ribose 1-phosphate (R01561, EC 2.4.2.1). Catalysed by purine-nucleoside phosphorylase: punA.
  Xanthosine 5'-phosphate => Xanthosine. Xanthosine 5'-phosphate + H2O <=> Xanthosine + Orthophosphate (R02719, EC 3.1.3.5). Catalysed by 5'-nucleotidase: DDD_3603; 5'/3'-nucleotidase: surE.
  Xanthosine <=> Xanthine. Xanthosine + Orthophosphate <=> Xanthine + alpha-D-Ribose 1-phosphate (R02297, EC 2.4.2.1). Catalysed by purine-nucleoside phosphorylase: punA.
  ATP => 3',5'-Cyclic AMP. ATP <=> 3',5'-Cyclic AMP + Diphosphate (R00089, EC 4.6.1.1). Catalysed by adenylate cyclase: DDD_1280.
  dGTP => dGMP. dGTP + H2O <=> dGMP + Diphosphate (R01855, EC 3.6.1.-). Catalysed by XTP/dITP diphosphohydrolase: DDD_3392.
  dGMP <=> Deoxyguanosine. dGMP + H2O <=> Deoxyguanosine + Orthophosphate (R01968, EC 3.1.3.5). Catalysed by 5'-nucleotidase: DDD_3603; 5'/3'-nucleotidase: surE.
  dGMP <=> dGDP. ATP + dGMP <=> ADP + dGDP (R02090, EC 2.7.4.8). Catalysed by guanylate kinase: DDD_1659.
  N6-Succino-2-amino-2'-deoxyadenylate => dZMP. N6-Succino-2-amino-2'-deoxyadenylate <=> dZMP + Fumarate (R12851, EC 4.3.2.2). Catalysed by adenylosuccinate lyase: purB.
  dZMP => dZDP. dZMP + ATP <=> dZDP + ADP (R12852, EC 2.7.4.8). Catalysed by guanylate kinase: DDD_1659.
  dZDP => dZTP. dZDP + ATP <=> dZTP + ADP (R12853, EC 2.7.4.6). Catalysed by nucleoside-diphosphate kinase: ndk.
  Deoxyguanosine <=> Guanine. Deoxyguanosine + Orthophosphate <=> Guanine + 2-Deoxy-D-ribose 1-phosphate (R01969, EC 2.4.2.1). Catalysed by purine-nucleoside phosphorylase: punA.
  dGTP => Deoxyguanosine. dGTP + H2O <=> Deoxyguanosine + Triphosphate (R01856, EC 3.1.5.1). Catalysed by dGTPase: DDD_1778.
  GTP => Guanosine 3'-diphosphate 5'-triphosphate. ATP + GTP <=> AMP + Guanosine 3'-diphosphate 5'-triphosphate (R00429, EC 2.7.6.5). Catalysed by GTP diphosphokinase / guanosine-3',5'-bis(diphosphate) 3'-diphosphatase: relA (DDD_3403).
  Guanosine 3'-diphosphate 5'-triphosphate <=> Guanosine 3',5'-bis(diphosphate). Guanosine 3'-diphosphate 5'-triphosphate + H2O <=> Guanosine 3',5'-bis(diphosphate) + Orthophosphate (R03409, EC 3.6.1.11, 3.6.1.40). Catalysed by exopolyphosphatase / guanosine-5'-triphosphate,3'-diphosphate pyrophosphatase: DDD_2609.
  Guanosine 3',5'-bis(diphosphate) <=> GDP. Guanosine 3',5'-bis(diphosphate) + H2O <=> GDP + Diphosphate (R00336, EC 3.1.7.2). Catalysed by GTP diphosphokinase / guanosine-3',5'-bis(diphosphate) 3'-diphosphatase: relA.
  GTP => 3',5'-Cyclic GMP. GTP <=> 3',5'-Cyclic GMP + Diphosphate (R00434, EC 4.6.1.1). Catalysed by adenylate cyclase: DDD_1280.
  IDP <=> ITP. ATP + IDP <=> ADP + ITP (R00722, EC 2.7.4.6). Catalysed by nucleoside-diphosphate kinase: ndk.
  ITP => IMP. ITP + H2O <=> IMP + Diphosphate (R00720, EC 3.6.1.66). Catalysed by XTP/dITP diphosphohydrolase: DDD_3392.
  ADP-ribose => D-Ribose 5-phosphate. ADP-ribose + H2O <=> AMP + D-Ribose 5-phosphate (R01054, EC 3.6.1.13, 3.6.1.-). Catalysed by ADP-ribose diphosphatase: DDD_3093.
  alpha-D-Ribose 1-phosphate <=> D-Ribose 5-phosphate (R01057, EC 5.4.2.2). Catalysed by phosphoglucomutase: DDD_3247.
  XTP => Xanthosine 5'-phosphate. XTP + H2O <=> Xanthosine 5'-phosphate + Diphosphate (R02720, EC 3.6.1.66). Catalysed by XTP/dITP diphosphohydrolase: DDD_3392.
  dIDP <=> dITP. ATP + dIDP <=> ADP + dITP (R03530, EC 2.7.4.6). Catalysed by nucleoside-diphosphate kinase: ndk.
  dITP => 2'-Deoxyinosine 5'-phosphate. dITP + H2O <=> 2'-Deoxyinosine 5'-phosphate + Diphosphate (R03531, EC 3.6.1.66). Catalysed by XTP/dITP diphosphohydrolase: DDD_3392.
  3'-AMP => Adenosine. 3'-AMP + H2O <=> Adenosine + Orthophosphate (R01562, EC 3.1.3.6). Catalysed by 5'/3'-nucleotidase: surE.
  Guanosine 3'-phosphate => Guanosine. Guanosine 3'-phosphate + H2O <=> Guanosine + Orthophosphate (R02148, EC 3.1.3.6). Catalysed by 5'/3'-nucleotidase: surE.
  Sulfate => Adenylyl sulfate. ATP + Sulfate <=> Diphosphate + Adenylyl sulfate (R00529, EC 2.7.7.4). Catalysed by sulfate adenylyltransferase subunit 1: DDD_2265; sulfate adenylyltransferase subunit 2: cysD (DDD_2264).
  Adenylyl sulfate => 3'-Phosphoadenylyl sulfate. ATP + Adenylyl sulfate <=> ADP + 3'-Phosphoadenylyl sulfate (R00509, EC 2.7.1.25). Catalysed by adenylylsulfate kinase: DDD_2263.

Name of this pathway: Purine metabolism - Nonlabens dokdonensis
KEGG pathway ndo00230
Class: Metabolism > Nucleotide metabolism

[Modules complete in this genome]
  De novo purine biosynthesis, PRPP + glutamine => IMP (M00048)
  Adenine ribonucleotide biosynthesis, IMP => ADP,ATP (M00049)
  Guanine ribonucleotide biosynthesis, IMP => GDP,GTP (M00050)
  Deoxyribonucleotide biosynthesis, ADP/GDP/CDP/UDP => dATP/dGTP/dCTP/dUTP (M00053)
  PRPP biosynthesis, ribose-5P => PRPP (M00005)
